Tryptophan metabolism in Phaeobacter gallaeciensis (strain ATCC 700781 / DSM 17395 / CIP 105210 / NBRC 16654 / BS107)
Subsystem of Path2Models BMID000000142775, a genome-scale metabolic model of Phaeobacter gallaeciensis (strain ATCC 700781 / DSM 17395 / CIP 105210 / NBRC 16654 / BS107). It holds 12 reactions and 21 genes.
The model assigns no subsystems; reactions are grouped by the KEGG pathway of their KEGG reaction, so a group may be only a fragment of its pathway. Arrows are two-way because the pipeline did not curate directions.

reaction | equation | compartment | EC | gene rule | PMID
(S)-3-Hydroxybutanoyl-CoA hydro-lyase | H2O + crotonoyl-CoA(4-) <=> (S)-3-hydroxybutanoyl-CoA(4-) | intracellular | 4.2.1.-, 4.2.1.116, 4.2.1.17, 4.2.1.55 | PGA1_c12020 or PGA1_c36500 | -
(S)-3-Hydroxybutanoyl-CoA:NAD+ oxidoreductase | H(+) + NADH(2-) + acetoacetyl-CoA(4-) <=> (S)-3-hydroxybutanoyl-CoA(4-) + NAD(+) | intracellular | 1.1.1.157, 1.1.1.211, 1.1.1.35 | PGA1_c04110 or PGA1_c12020 or PGA1_c22740 or PGA1_c01220 | -
2-oxoadipate dehydrogenase complex | CoA + 2-oxoadipate(2-) + NAD(+) <=> NADH(2-) + CO(2) + glutaryl-CoA(5-) | intracellular | 1.2.1.52, 1.2.4.2, 1.8.1.4, 2.3.1.61 | PGA1_c03600 | -
Glutaryl-CoA:(acceptor) 2,3-oxidoreductase (decarboxylating) | CO(2) + crotonoyl-CoA(4-) + a reduced electron-transfer flavoprotein <=> Electron-transferring flavoprotein + glutaryl-CoA(5-) | intracellular | 1.3.8.6, 1.3.99.7 | PGA1_c15710 | -
Acetyl-CoA:acetyl-CoA C-acetyltransferase | CoA + acetoacetyl-CoA(4-) <=> 2 acetyl-CoA(4-) | intracellular | 2.3.1.16, 2.3.1.9 | PGA1_c03400 or PGA1_c04120 or PGA1_c12030 or PGA1_c22730 or PGA1_c33180 or PGA1_c34350 | -
L-Kynurenine hydrolase | H2O + L-kynurenine zwitterion <=> H(+) + anthranilate + L-alanine zwitterion | intracellular | 3.7.1.3 | PGA1_c09980 | -
Formylkynurenine hydrolase | H(+) + N-formylanthranilate + L-alanine zwitterion <=> N-formyl-L-kynurenine zwitterion + H2O | intracellular | 3.7.1.3 | PGA1_c09980 | -
L-tryptophan:oxygen 2,3-oxidoreductase (decyclizing) | dioxygen + L-tryptophan zwitterion <=> N-formyl-L-kynurenine zwitterion | intracellular | 1.13.11.11, 1.13.11.52 | PGA1_c09970 | -
3-Hydroxy-L-kynurenine hydrolase | H2O + 3-hydroxy-L-kynurenine zwitterion <=> H(+) + L-alanine zwitterion + 3-hydroxyanthranilate | intracellular | 3.7.1.3 | PGA1_c09980 | -
R02670 | 2 H(+) + 2 hydrogen peroxide + 2 superoxide + Cinnavalininate <=> 2 3-hydroxyanthranilate + 4 dioxygen | intracellular | 1.11.1.21, 1.11.1.6 | PGA1_78p00050 | -
Indole-3-acetamide hydro-lyase | indole-3-acetamide <=> indole-3-acetonitrile + H2O | intracellular | 4.2.1.84 | PGA1_c23870 or PGA1_c23880 | -
Indole-3-acetamide amidohydrolase | H2O + indole-3-acetamide <=> NH4(+) + indole-3-acetate | intracellular | 3.5.1.4 | PGA1_c11890 or PGA1_c20260 or PGA1_c25470 | -

Genes: PGA1_c04110, PGA1_c12020, PGA1_c22740, PGA1_c01220, PGA1_c36500, PGA1_c03400, PGA1_c04120, PGA1_c12030, PGA1_c22730, PGA1_c33180, PGA1_c34350, PGA1_c15710, PGA1_c03600, PGA1_c09980, PGA1_c09970, PGA1_c23870, PGA1_c23880, PGA1_c11890, PGA1_c20260, PGA1_c25470, PGA1_78p00050